4-aminobutanoate degradation in Drosophila virilis

Class: Amino-acid degradation. Proteins placed by automatic annotation (unreviewed entries).

Member: succinate-semialdehyde dehydrogenase (NAD(+)) (EC 1.2.1.24); succinate-semialdehyde dehydrogenase [NAD(P)(+)] (EC 1.2.1.16). Genes: Dvir\GJ10208 (Dvir_GJ10208, B4M4M6)
  succinate semialdehyde + NAD(+) + H2O = succinate + NADH + 2 H(+) [RHEA:13217]
